# Amino acid metabolism > biosynthesis > shikimate family > shikimate pathway > 3-deoxy-D-arabino-heptulosonate 7-phosphate (DAHP) synthase

Organism: Trifolium pratense
Source: MapMan bin assignment (PLAZA 5.0)

Genes assigned to this bin (2):
- TPR.G23239
- TPR.G25222

Identifier: 4.1.5.1.1
Parent bin: Amino acid metabolism > biosynthesis > shikimate family > shikimate pathway
